A KEGG organism pathway
Organism: Vitis riparia (riverbank grape) (Eukaryotes > Plants > Eudicots > Grape family)
Projected from a reference pathway through KEGG orthologs, so not all of it need apply to this organism.

Reaction sequence 1:
1. D-Fructose 6-phosphate => D-Glucosamine 6-phosphate. L-Glutamine + D-Fructose 6-phosphate <=> L-Glutamate + D-Glucosamine 6-phosphate (R00768, EC 2.6.1.16). Catalysed by glutamine---fructose-6-phosphate transaminase (isomerizing): 117928151.
2. D-Glucosamine 6-phosphate => N-Acetyl-D-glucosamine 6-phosphate. Acetyl-CoA + D-Glucosamine 6-phosphate <=> CoA + N-Acetyl-D-glucosamine 6-phosphate (R02058, EC 2.3.1.4). Catalysed by glucosamine-phosphate N-acetyltransferase: 117919894.
3. N-Acetyl-D-glucosamine 6-phosphate <=> N-Acetyl-alpha-D-glucosamine 1-phosphate (R08193, EC 5.4.2.3). Catalysed by phosphoacetylglucosamine mutase: 117929032, 117932981.
4. N-Acetyl-alpha-D-glucosamine 1-phosphate => UDP-N-acetyl-alpha-D-glucosamine. UTP + N-Acetyl-alpha-D-glucosamine 1-phosphate <=> Diphosphate + UDP-N-acetyl-alpha-D-glucosamine (R00416, EC 2.7.7.23). Catalysed by UDP-N-acetylglucosamine/UDP-N-acetylgalactosamine diphosphorylase: 117922117.

Reaction sequence 2:
1. alpha-D-Glucose => alpha-D-Glucose 6-phosphate. ATP + alpha-D-Glucose <=> ADP + alpha-D-Glucose 6-phosphate (R01786, EC 2.7.1.1). Catalysed by hexokinase: 117906935, 117916505, 117919136, 117921685, 117925691.
2. alpha-D-Glucose 6-phosphate <=> D-Glucose 1-phosphate. D-Glucose 1-phosphate <=> alpha-D-Glucose 6-phosphate (R00959, EC 5.4.2.2). Catalysed by phosphoglucomutase: 117915456, 117933642.
3. D-Glucose 1-phosphate <=> UDP-glucose. UTP + D-Glucose 1-phosphate <=> Diphosphate + UDP-glucose (R00289, EC 2.7.7.64, 2.7.7.9). Catalysed by UTP--glucose-1-phosphate uridylyltransferase: 117911981; UDP-sugar pyrophosphorylase: 117906610.

Reaction sequence 3:
1. UDP-glucose => UDP-glucuronate. UDP-glucose + H2O + 2 NAD+ <=> UDP-glucuronate + 2 NADH + 2 H+ (R00286, EC 1.1.1.22). Catalysed by UDPglucose 6-dehydrogenase: 117905173, 117917961, 117930750.
2. UDP-glucuronate => UDP-D-xylose. UDP-glucuronate <=> UDP-D-xylose + CO2 (R01384, EC 4.1.1.35). Catalysed by UDP-glucuronate decarboxylase: 117916738, 117918007, 117920790, 117928090; UDP-apiose/xylose synthase: 117911882, 117915986, 117916548.
3. UDP-D-xylose <=> UDP-L-arabinose. UDP-L-arabinose <=> UDP-D-xylose (R01473, EC 5.1.3.5). Catalysed by UDP-arabinose 4-epimerase: 117909056, 117924124.

Reaction sequence 4:
1. D-Mannose => D-Mannose 6-phosphate. ATP + D-Mannose <=> ADP + D-Mannose 6-phosphate (R01326, EC 2.7.1.1). Catalysed by hexokinase: 117906935, 117916505, 117919136, 117921685, 117925691.
2. D-Mannose 6-phosphate <=> D-Mannose 1-phosphate (R01818, EC 5.4.2.8). Catalysed by phosphomannomutase: 117932804.
3. D-Mannose 1-phosphate <=> GDP-mannose. GTP + D-Mannose 1-phosphate <=> Diphosphate + GDP-mannose (R00885, EC 2.7.7.13). Catalysed by mannose-1-phosphate guanylyltransferase: 117904469, 117928071, 117929603.

Reaction sequence 5:
1. L-Arabinose => beta-L-Arabinose 1-phosphate. ATP + L-Arabinose <=> ADP + beta-L-Arabinose 1-phosphate (R01754, EC 2.7.1.46). Catalysed by L-arabinokinase: 117912926, 117925662.
2. beta-L-Arabinose 1-phosphate <=> UDP-L-arabinose. UTP + beta-L-Arabinose 1-phosphate <=> Diphosphate + UDP-L-arabinose (R03077, EC 2.7.7.64). Catalysed by UDP-sugar pyrophosphorylase: 117906610.

Reaction sequence 6:
1. myo-Inositol => D-Glucuronate. myo-Inositol + Oxygen <=> D-Glucuronate + H2O (R01184, EC 1.13.99.1). Catalysed by inositol oxygenase: 117910777, 117922063, 117925313.
2. D-Glucuronate => D-Glucuronate 1-phosphate. ATP + D-Glucuronate <=> ADP + D-Glucuronate 1-phosphate (R01476, EC 2.7.1.43). Catalysed by glucuronokinase: 117930928.
3. D-Glucuronate 1-phosphate <=> UDP-glucuronate. UTP + D-Glucuronate 1-phosphate <=> Diphosphate + UDP-glucuronate (R01381, EC 2.7.7.64). Catalysed by UDP-sugar pyrophosphorylase: 117906610.

Reaction sequence 7:
1. L-Fucose => L-Fucose 1-phosphate. ATP + L-Fucose <=> ADP + L-Fucose 1-phosphate (R03161, EC 2.7.1.52). Catalysed by fucokinase / fucose-1-phosphate guanylyltransferase: 117932264.
2. L-Fucose 1-phosphate <=> GDP-L-fucose. GTP + L-Fucose 1-phosphate <=> Diphosphate + GDP-L-fucose (R01951, EC 2.7.7.30). Catalysed by fucokinase / fucose-1-phosphate guanylyltransferase: 117932264.

Further reactions:
* N-Acetyl-alpha-D-galactosamine 1-phosphate <=> UDP-N-acetyl-D-galactosamine. UTP + N-Acetyl-alpha-D-galactosamine 1-phosphate <=> Diphosphate + UDP-N-acetyl-D-galactosamine (R10183, EC 2.7.7.83). Catalysed by UDP-N-acetylglucosamine/UDP-N-acetylgalactosamine diphosphorylase: 117922117.
* N-Acetyl-D-glucosamine => N-Acetyl-D-glucosamine 6-phosphate. ATP + N-Acetyl-D-glucosamine <=> ADP + N-Acetyl-D-glucosamine 6-phosphate (R01201, EC 2.7.1.59). Catalysed by N-acetylglucosamine kinase: 117923574, 117926449.
* D-Fructose 6-phosphate <=> D-Mannose 6-phosphate. D-Mannose 6-phosphate <=> D-Fructose 6-phosphate (R00772, EC 5.3.1.8). Catalysed by mannose-6-phosphate isomerase: 117931039.
* alpha-D-Galactose 1-phosphate <=> UDP-alpha-D-galactose. UDP-glucose + alpha-D-Galactose 1-phosphate <=> D-Glucose 1-phosphate + UDP-alpha-D-galactose (R00955, EC 2.7.7.12). Catalysed by UDPglucose--hexose-1-phosphate uridylyltransferase: 117920695.
* UDP-glucuronate <=> UDP-D-galacturonate (R01385, EC 5.1.3.6). Catalysed by UDP-glucuronate 4-epimerase: 117907320, 117914613, 117932253, 117932713, 117934203.
* UDP-glucose <=> UDP-alpha-D-galactose (R00291, EC 5.1.3.2). Catalysed by UDP-glucose 4-epimerase: 117906473, 117928681, 117931136.
* Chitin => N-Acetyl-D-glucosamine. Chitin + H2O <=> N-Acetyl-D-glucosamine + Chitin (R01206, EC 3.2.1.14). Catalysed by chitinase: 117910186, 117910187, 117910189, 117910191, 117910192, 117910193, 117910195, 117910197, 117910198, 117914318, 117914421, 117914422, 117914425, 117914427, 117914748, 117914751, 117914752, 117915315, 117924644, 117924657, 117924999, 117925001, 117930874, 117930875, 117931514, 117931751, 117931752, 117932434, 117932474, 117932478, 117932483, 117932501, 117932655, 117932731, 117933066, 117933984, 117934070; basic endochitinase B: 117911907, 117912165, 117913146, 117913326.
* D-Glucosamine => D-Glucosamine 6-phosphate. ATP + D-Glucosamine <=> ADP + D-Glucosamine 6-phosphate (R01961, EC 2.7.1.1). Catalysed by hexokinase: 117906935, 117916505, 117919136, 117921685, 117925691.
* Chitin => Chitobiose. Chitin + H2O <=> Chitobiose + Chitin (R02334, EC 3.2.1.14). Catalysed by chitinase: 117910186, 117910187, 117910189, 117910191, 117910192, 117910193, 117910195, 117910197, 117910198, 117914318, 117914421, 117914422, 117914425, 117914427, 117914748, 117914751, 117914752, 117915315, 117924644, 117924657, 117924999, 117925001, 117930874, 117930875, 117931514, 117931751, 117931752, 117932434, 117932474, 117932478, 117932483, 117932501, 117932655, 117932731, 117933066, 117933984, 117934070; basic endochitinase B: 117911907, 117912165, 117913146, 117913326.
* Chitobiose => N-Acetyl-D-glucosamine. Chitobiose + H2O <=> 2 N-Acetyl-D-glucosamine (R00022, EC 3.2.1.52). Catalysed by hexosaminidase: 117918598, 117928420.
* alpha-D-Glucose 6-phosphate <=> beta-D-Fructose 6-phosphate (R02740, EC 5.3.1.9). Catalysed by glucose-6-phosphate isomerase: 117906499, 117906609.
* alpha-D-Glucose 6-phosphate <=> D-Fructose 6-phosphate (R13199, EC 5.3.1.9). Catalysed by glucose-6-phosphate isomerase: 117906499, 117906609.
* D-Glucose 1-phosphate <=> ADP-glucose. ATP + D-Glucose 1-phosphate <=> Diphosphate + ADP-glucose (R00948, EC 2.7.7.27). Catalysed by glucose-1-phosphate adenylyltransferase: 117906645, 117911552, 117914497, 117915047, 117918769, 117926543.
* UDP-glucose => UDP-6-sulfoquinovose. UDP-glucose + Sulfite <=> UDP-6-sulfoquinovose + H2O (R05775, EC 3.13.1.1). Catalysed by UDP-sulfoquinovose synthase: 117913003.
* UDP-glucuronate => UDP-apiose. UDP-glucuronate <=> UDP-apiose + CO2 (R01386). Catalysed by UDP-apiose/xylose synthase: 117911882, 117915986, 117916548.
* UDP-D-xylose => 1,4-beta-D-Xylan. UDP-D-xylose + 1,4-beta-D-Xylan <=> UDP + 1,4-beta-D-Xylan (R03928, EC 2.4.2.24). Catalysed by 1,4-beta-D-xylan synthase: 117918824.
* 1,4-beta-D-Xylan => D-Xylose. D-Xylose + 1,4-beta-D-Xylan <=> 1,4-beta-D-Xylan + H2O (R01433, EC 3.2.1.37). Catalysed by xylan 1,4-beta-xylosidase: 117911506, 117914446, 117914447, 117914448, 117919584, 117927015, 117927371.
* UDP-L-arabinose <=> UDP-L-arabinofuranose (R09009, EC 5.4.99.30). Catalysed by reversibly glycosylated polypeptide / UDP-arabinopyranose mutase: 117903977, 117913051, 117924541, 117929672, 117934461.
* Arabinan => L-Arabinose. Arabinan + H2O <=> Arabinan + L-Arabinose (R01762, EC 3.2.1.55). Catalysed by alpha-L-arabinofuranosidase: 117920812.
* GDP-mannose <=> GDP-L-galactose (R00889, EC 5.1.3.18). Catalysed by GDP-D-mannose 3', 5'-epimerase: 117914766, 117931000.
* GDP-mannose <=> GDP-L-gulose (R07672, EC 5.1.3.18). Catalysed by GDP-D-mannose 3', 5'-epimerase: 117914766, 117931000.
* alpha-D-Galactose 1-phosphate <=> UDP-alpha-D-galactose. UTP + alpha-D-Galactose 1-phosphate <=> Diphosphate + UDP-alpha-D-galactose (R00502, EC 2.7.7.64). Catalysed by UDP-sugar pyrophosphorylase: 117906610.
* 1-Phospho-alpha-D-galacturonate => D-Galacturonate. ATP + D-Galacturonate <=> ADP + 1-Phospho-alpha-D-galacturonate (R01980, EC 2.7.1.44). Catalysed by galacturonokinase: 117925002.
* UDP-D-galacturonate => Pectin. n UDP-D-galacturonate <=> n UDP + Pectin (R05191, EC 2.4.1.43). Catalysed by alpha-1,4-galacturonosyltransferase: 117904801, 117911342, 117918423, 117918849, 117919214, 117920261, 117923592, 117927313, 117931336, 117931345, 117932442.
* D-Fructose => D-Fructose 6-phosphate. ATP + D-Fructose <=> ADP + D-Fructose 6-phosphate (R00760, EC 2.7.1.1, 2.7.1.4). Catalysed by hexokinase: 117906935, 117916505, 117919136, 117921685, 117925691; fructokinase: 117906602, 117914691, 117930681, 117932226, 117934287.
* alpha-D-Xylose 1-phosphate <=> UDP-D-xylose. UTP + alpha-D-Xylose 1-phosphate <=> Diphosphate + UDP-D-xylose (R01471, EC 2.7.7.64). Catalysed by UDP-sugar pyrophosphorylase: 117906610.
* N-Acetyl-D-galactosamine => N-Acetyl-alpha-D-galactosamine 1-phosphate. N-Acetyl-D-galactosamine + ATP <=> N-Acetyl-alpha-D-galactosamine 1-phosphate + ADP (R08967, EC 2.7.1.157). Catalysed by N-acetylgalactosamine kinase: 117914862.

The pathway described above: Amino sugar and nucleotide sugar metabolism - Vitis riparia (riverbank grape)
KEGG pathway vri00520
Class: Metabolism > Glycan biosynthesis and metabolism

Modules complete in this genome:
* UDP-Glc biosynthesis, Glc => UDP-Glc (M00549)
* UDP-GlcNAc biosynthesis, eukaryotes, Fru-6P => UDP-GlcNAc (M00892)
* UDP-L-Ara biosynthesis, L-Ala => UDP-L-Ala (M00998)
* UDP-Xyl/L-Ara biosynthesis, UDP-Glc => UDP-Xyl => UDP-L-Ala (M00997)
* UDP-GlcA/GalA biosynthesis, UDP-Glc => UDP-GlcA => UDP-GalA (M00999)
* UDP-GlcA biosynthesis, myo-inositol => GlcA => UDP-GlcA (M00994)
* UDP-GlcNAc biosynthesis, GlcNAc => UDP-GlcNAc (M01003)
* GDP-Man biosynthesis, Man => GDP-Man (M01015)
* GDP-L-Fuc biosynthesis, L-Fuc => GDP-L-Fuc (M01001)
* GDP-Man biosynthesis, Fru-6P => GDP-Man (M01000)
